Lactiplantibacillus pentosus MP-10
==================================

Carbohydrate-active enzymes of this genome, by CAZy family (locus or protein name [GenBank protein]).
Taxonomy ID: 1028490
Lineage: cellular organisms; Bacteria; Bacillati; Bacillota; Bacilli; Lactobacillales; Lactobacillaceae; Lactiplantibacillus; Lactiplantibacillus pentosus
Glycoside Hydrolases (GH) in 52 proteins; GlycosylTransferases (GT) in 36 proteins; Carbohydrate Esterases (CE) in 1 proteins; Carbohydrate-Binding Modules (CBM) in 6 proteins

GH1
  LPE_02502 [CCB83451.1]
  LPE_00939 [CCB81927.1]
  LPE_01121 [CCB82108.1]
  LPE_01553 [CCB82537.1]
  LPE_02206 [CCB83174.1]
  LPE_01552 [CCB82536.1]
  LPE_02503 [CCB83452.1]
  LPE_03152 [CCB84087.1]
GH2
  LPE_02554 [CCB83503.1]
GH3
  LPE_02543 [CCB83492.1]
GH13
  LPE_01158 [CCB82145.1]
  LPE_01137 [CCB82124.1]
  LPE_01041 [CCB82029.1]
  LPE_02130 [CCB83101.1]
  LPE_02140 [CCB83111.1]
  LPE_02126 [CCB83097.1]
  LPE_01849 [CCB82822.1]
  LPE_02145 [CCB83116.1]
GH20
  LPE_01163 [CCB82150.1]
GH25
  LPE_02659 [CCB83607.1]
  LPE_00305 [CCB81298.1]
  LPE_00695 [CCB81686.1]
  LPE_01326 [CCB82310.1]
  LPE_03033 (fragment) [CCB83971.1]
GH25+CBM50
  LPE_00737 [CCB81728.1]
  LPE_03307 [CCB84236.1]
GH31
  LPE_01178 [CCB82165.1]
  LPE_02492 [CCB83441.1]
GH32
  LPE_02132 [CCB83103.1]
GH36
  LPE_02551 [CCB83500.1]
GH38
  LPE_01146 [CCB82133.1]
  LPE_01380 [CCB82364.1]
  LPE_02513 [CCB83462.1]
GH42
  LPE_02568 [CCB83517.1]
GH43
  LPE_02541 [CCB83490.1]
GH65
  LPE_02137 [CCB83108.1]
  LPE_00339 [CCB81332.1]
  LPE_01038 [CCB82026.1]
GH73
  LPE_00604 [CCB81595.1]
  LPE_02679 [CCB83627.1]
GH78
  LPE_01466 [CCB82450.1]
  LPE_02496 [CCB83445.1]
  LPE_02542 [CCB83491.1]
GH85+CBM32
  LPE_02136 [CCB83107.1]
GH92
  LPE_01150 [CCB82137.1]
GH125
  LPE_01148 [CCB82135.1]
GH170
  LPE_02526 [CCB83475.1]
  LPE_01536 [CCB82520.1]
  LPE_01858 [CCB82831.1]
GHnc
  LPE_01346 [CCB82330.1]
GT2
  LPE_02638 [CCB83586.1]
  LPE_00830 [CCB81818.1]
  LPE_01614 [CCB82587.1]
  LPE_00065 [CCB81058.1]
  LPE_00812 [CCB81800.1]
  LPE_00831 [CCB81819.1]
  LPE_00047 [CCB81040.1]
  LPE_00254 [CCB81247.1]
  LPE_01698 [CCB82671.1]
  LPE_02308 [CCB83276.1]
  LPE_03072 [CCB84010.1]
  LPE_03166 [CCB84101.1]
  LPE_00307 (fragment) [CCB81300.1]
  LPE_01557 [CCB82541.1]
GT4
  LPE_02640 [CCB83588.1]
  LPE_01368 [CCB82352.1]
  LPE_03268 [CCB84202.1]
  LPE_00044 [CCB81037.1]
  LPE_00790 [CCB81778.1]
  LPE_03269 [CCB84203.1]
  LPE_00809 [CCB81797.1]
  LPE_01367 [CCB82351.1]
  LPE_02953 [CCB83893.1]
  LPE_00810 [CCB81798.1]
  LPE_02952 [CCB83892.1]
GT5
  LPE_01043 [CCB82031.1]
GT26
  LPE_00779 [CCB81768.1]
GT28
  LPE_02352 [CCB83320.1]
GT35
  LPE_01042 [CCB82030.1]
GT51
  LPE_03060 [CCB83998.1]
  LPE_00314 [CCB81307.1]
GT111
  LPE_02641 [CCB83589.1]
  LPE_00838 [CCB81826.1]
GT119
  LPE_02306 [CCB83274.1]
  LPE_02065 [CCB83038.1]
GT125
  LPE_00835 [CCB81823.1]
CE9
  LPE_00781 [CCB81770.1]
CBM34+GH13
  LPE_01527 [CCB82511.1]
CBM50
  LPE_01345 [CCB82329.1]
CBM50+GHnc
  LPE_02203 [CCB83171.1]